Organism: Sequoiadendron giganteum
Source: MapMan bin assignment (PLAZA 5.0)

Component (3):
SEGI_04619, SEGI_29436, SEGI_40819

Component (1):
SEGI_03190

MapMan bin: DNA damage response > homologous recombination repair (HR) > Smc5-Smc6 complex > NSE2-SMC5-SMC6 subcomplex
Identifier: 14.3.6.1
Parent bin: DNA damage response > homologous recombination repair (HR) > Smc5-Smc6 complex
Child terms with annotated genes: DNA damage response > homologous recombination repair (HR) > Smc5-Smc6 complex > NSE2-SMC5-SMC6 subcomplex > component SMC5 (3); DNA damage response > homologous recombination repair (HR) > Smc5-Smc6 complex > NSE2-SMC5-SMC6 subcomplex > component SMC6 (1)
